Methylglyoxal degradation in Sphingomonas taxi

Class: Secondary metabolite metabolism. Proteins placed by automatic annotation (unreviewed entries).

Sub-pathway: (R)-lactate from methylglyoxal
Step 2 of 2: hydroxyacylglutathione hydrolase (EC 3.1.2.6). Genes: gloB (MC45_10975, A0A097EGV6)
  an S-(2-hydroxyacyl)glutathione + H2O = a 2-hydroxy carboxylate + glutathione + H(+) [RHEA:21864]
